Thiamine metabolism - Spiroplasma sabaudiense
KEGG pathway ssab00730
Organism: Spiroplasma sabaudiense (Prokaryotes > Bacteria > Mycoplasmatota > Spiroplasma)
The steps and any description are KEGG's general ones. This genome's genes are matched to them by orthology.
Only part of this genome's gene assignments is listed here.
Class: Metabolism > Metabolism of cofactors and vitamins

Reactions:
- Adenylyl-[sulfur-carrier protein] => Thiocarboxy-[sulfur-carrier protein]. [Enzyme]-S-sulfanylcysteine + Adenylyl-[sulfur-carrier protein] + Reduced acceptor <=> AMP + Thiocarboxy-[sulfur-carrier protein] + [Enzyme]-cysteine + Acceptor (R07461, EC 2.8.1.4). Catalysed by tRNA uracil 4-sulfurtransferase: thiI (SSABA_v1c06890).
- Thiamin monophosphate => Thiamine. Thiamin monophosphate + H2O <=> Thiamine + Orthophosphate (R02135, EC 3.1.3.100). Catalysed by ribosome biogenesis GTPase / thiamine phosphate phosphatase: engC (SSABA_v1c06590).
- Thiamin diphosphate => Thiamin monophosphate. Thiamin diphosphate + H2O <=> Thiamin monophosphate + Orthophosphate (R00615, EC 3.6.1.-). Catalysed by ribosome biogenesis GTPase / thiamine phosphate phosphatase: engC.
- Thiamin diphosphate => Thiamin triphosphate. Thiamin diphosphate + ADP <=> Thiamin triphosphate + AMP (R11319, EC 2.7.4.3). Catalysed by adenylate kinase: adk (SSABA_v1c07370).
- D-Glyceraldehyde 3-phosphate + Pyruvate => 1-Deoxy-D-xylulose 5-phosphate. Pyruvate + D-Glyceraldehyde 3-phosphate <=> 1-Deoxy-D-xylulose 5-phosphate + CO2 (R05636, EC 2.2.1.7). Catalysed by 1-deoxy-D-xylulose-5-phosphate synthase: dxs (SSABA_v1c04890).
